XMP biosynthesis via salvage pathway in Palleronia marisminoris

Class: Purine metabolism. Proteins placed by automatic annotation (unreviewed entries).

Sub-pathway: XMP from xanthine
Step 1 of 1: xanthine phosphoribosyltransferase (EC 2.4.2.22); hypoxanthine phosphoribosyltransferase (EC 2.4.2.8). Genes: gpt (PAM7066_03017, A0A1Y5THZ2)
  XMP + diphosphate = xanthine + 5-phospho-alpha-D-ribose 1-diphosphate [RHEA:10800]
  GMP + diphosphate = guanine + 5-phospho-alpha-D-ribose 1-diphosphate [RHEA:25424]
  IMP + diphosphate = hypoxanthine + 5-phospho-alpha-D-ribose 1-diphosphate [RHEA:17973]
